MapMan bin: Cell division > DNA replication > preinitiation > origin recognition complex > component ORC4
Species: Beta vulgaris subsp. vulgaris
Database: MapMan bin assignment (MapMan store resource 534)
Identifier: 13.1.1.1.4
Parent bin: Cell division > DNA replication > preinitiation > origin recognition complex

Genes assigned to this bin (1):
- bv6_143040_jady
